Organism: Pedobacter heparinus DSM 2366. Proteins placed by automatic annotation (unreviewed entries).

Sub-pathway: (R)-pantoate from 3-methyl-2-oxobutanoate
Step 1 of 2: 3-methyl-2-oxobutanoate hydroxymethyltransferase (EC 2.1.2.11). Genes: panB (Phep_0706, C6Y1F2)
  (6R)-5,10-methylene-5,6,7,8-tetrahydrofolate + 3-methyl-2-oxobutanoate + H2O = 2-dehydropantoate + (6S)-5,6,7,8-tetrahydrofolate [RHEA:11824]

Sub-pathway: beta-alanine from L-aspartate
Step 1 of 1: aspartate 1-decarboxylase (EC 4.1.1.11). Genes: panD (Phep_0135, C6XY94)
  L-aspartate + H(+) = beta-alanine + CO2 [RHEA:19497]

Sub-pathway: (R)-pantothenate from (R)-pantoate and beta-alanine
Step 1 of 1: pantoate--beta-alanine ligase (AMP-forming) (EC 6.3.2.1). Genes: panC (Phep_0134, C6XY93)
  (R)-pantoate + beta-alanine + ATP = (R)-pantothenate + AMP + diphosphate + H(+) [RHEA:10912]

Pathway: (R)-pantothenate biosynthesis (cofactor biosynthesis) in Pedobacter heparinus DSM 2366.
